L-phenylalanine degradation in Rufibacter hautae

Class: Amino-acid degradation. Proteins placed by automatic annotation (unreviewed entries).

Other members. Genes: fahA (FOA19_01795, A0A5B6TKJ6)
